EMBL GEMs Palleronia marisminoris CECT 7066: Membrane Metabolism
Organism: Palleronia marisminoris CECT 7066
9 reactions and 1 gene.
The model file names no subsystems; reactions are grouped by the subsystem or pathway that their identifiers have in BiGG, VMH, KEGG or MetaCyc, so a group may be only a fragment of its pathway.

1. FASm220
   3 H+ + (S)-Methylmalonyl-CoA + 2 Nicotinamide adenine dinucleotide phosphate - reduced + Arachidic acid → CO2 + Coenzyme A + H2O + 2 Nicotinamide adenine dinucleotide phosphate + Methyl behenic acid  (cytosol)
   Genes: WP_085852945.1

2. FASm240
   3 H+ + (S)-Methylmalonyl-CoA + 2 Nicotinamide adenine dinucleotide phosphate - reduced + Methyl behenic acid → CO2 + Coenzyme A + H2O + 2 Nicotinamide adenine dinucleotide phosphate + Dimethyl lignoceric acid  (cytosol)
   Genes: WP_085852945.1

3. FASm260
   3 H+ + (S)-Methylmalonyl-CoA + 2 Nicotinamide adenine dinucleotide phosphate - reduced + Dimethyl lignoceric acid → CO2 + Coenzyme A + H2O + 2 Nicotinamide adenine dinucleotide phosphate + Tri-methyl hexacosanoate  (cytosol)
   Genes: WP_085852945.1

4. FASm280
   3 H+ + (S)-Methylmalonyl-CoA + 2 Nicotinamide adenine dinucleotide phosphate - reduced + Tri-methyl hexacosanoate → CO2 + Coenzyme A + H2O + 2 Nicotinamide adenine dinucleotide phosphate + Tetra-methyl octacosanoate  (cytosol)
   Genes: WP_085852945.1

5. PDIMAS
   2 H+ + 2 Tetra-methyl octacosanoate + Phthiocerol A → 2 H2O + Phthiocerol dimycocerosate A (Mtb)  (cytosol)

6. PREPTHS
   14 H+ + 2 Malonyl-CoA + 2 (S)-Methylmalonyl-CoA + 10 Nicotinamide adenine dinucleotide phosphate - reduced + Eicosanoyl-ACP (n-C20:0) → 2 CO2 + 4 Coenzyme A + 5 H2O + 10 Nicotinamide adenine dinucleotide phosphate + Phthiocerol precursor bound ACP  (cytosol)

7. PREPHACPH
   H2O + Phthiocerol precursor bound ACP → Acyl carrier protein + H+ + Phthiocerol precursor  (cytosol)

8. PHTHDLS
   H+ + Phthiocerol precursor → CO2 + Phthiodolone  (cytosol)

9. PHTHS
   S-Adenosyl-L-methionine + Nicotinamide adenine dinucleotide phosphate - reduced + Phthiodolone → S-Adenosyl-L-homocysteine + Nicotinamide adenine dinucleotide phosphate + Phthiocerol A  (cytosol)